Modulation of host responses by IFN-stimulated genes

Organism: Gallus gallus
Source: Reactome R-GGA-9909505

Inferred computationally, by protein orthology, from the curated human pathway; names of forms and residue numbers follow that pathway's proteins.

PMID: 31455651, 36793726, 31434731, 37187533, 18057259

Part of: Interferon Signaling

Steps (the source gives no order):

Reaction 1: FKBP5 binds CHUK:IKBKB:IKBKG
Equation: CHUK:IKBKB:IKBKG + FKBP5 → FKBP5:CHUK:IKBKB:IKBKG
Location: cytosol
Where:
  CHUK:IKBKB:IKBKG = complex of CWF19L1, IKBKG, IKBKB
  FKBP5:CHUK:IKBKB:IKBKG = complex of FKBP5:CHUK, IKBKG, IKBKB
  FKBP5:CHUK = complex of CWF19L1, FKBP5
PMID: 32580383, 31455651, 30169894, 31434731, 26101251, 38914303, 38602236

Reaction 2: IFI6 binds BiP
Equation: 2 IFI27L2 + ATF6:BiP, PERK:BiP → IFI6:HSPA5:ATF6, IFI6:HSPA5:EIF2AK3
Location: endoplasmic reticulum membrane
Where:
  ATF6:BiP, PERK:BiP = any of ATF6:HSPA5, EIF2AK3:HSPA5
  ATF6:HSPA5 = complex of HSPA5, ATF6B(1-670) {glycosylated residue at 472, glycosylated residue at 584, glycosylated residue at 643}
  EIF2AK3:HSPA5 = complex of HSPA5, EIF2AK3
  IFI6:HSPA5:ATF6, IFI6:HSPA5:EIF2AK3 = any of IFI6:HSPA5:ATF6, IFI6:HSPA5:EIF2AK3
  IFI6:HSPA5:ATF6 = complex of IFI27L2, ATF6:HSPA5
  IFI6:HSPA5:EIF2AK3 = complex of IFI27L2, EIF2AK3:HSPA5
PMID: 36376289, 30224801, 33059972, 35717249, 28286085

Members (8): ATF6B, CWF19L1, EIF2AK3, FKBP5, HSPA5, IFI27L2, IKBKB, IKBKG